Lipoprotein biosynthesis (diacylglyceryl transfer) in Kangiella profundi

Class: Protein modification. Proteins placed by automatic annotation (unreviewed entries).

Member: phosphatidylglycerol--prolipoprotein diacylglyceryl transferase (EC 2.5.1.145). Genes: lgt (CW740_11460, A0A2K9AXG5)
  L-cysteinyl-[prolipoprotein] + a 1,2-diacyl-sn-glycero-3-phospho-(1'-sn-glycerol) = an S-1,2-diacyl-sn-glyceryl-L-cysteinyl-[prolipoprotein] + sn-glycerol 1-phosphate + H(+) [RHEA:56712]
